MapMan bin: Vesicle trafficking > ER export trafficking > Coat protein II (COPII) coatomer machinery > coat protein recruiting
Species: Solanum lycopersicum
Database: MapMan bin assignment (PLAZA 5.0)
Identifier: 22.1.1.2
Parent bin: Vesicle trafficking > ER export trafficking > Coat protein II (COPII) coatomer machinery
Child terms with annotated genes: Vesicle trafficking > ER export trafficking > Coat protein II (COPII) coatomer machinery > coat protein recruiting > small GTPase (Sar1) (4); Vesicle trafficking > ER export trafficking > Coat protein II (COPII) coatomer machinery > coat protein recruiting > guanyl-nucleotide exchange factor (Sec12) (1); Vesicle trafficking > ER export trafficking > Coat protein II (COPII) coatomer machinery > coat protein recruiting > Sar1-GTPase-regulating protein (Sec16) (2)

Vesicle trafficking > ER export trafficking > Coat protein II (COPII) coatomer machinery > coat protein recruiting > small GTPase (Sar1) (4):
- LOC101244805 (small COPII coat GTPase SAR1A)
- LOC101244997 (GTP-binding protein SAR1A-like)
- LOC101267027 (small COPII coat GTPase SAR1A)
- SAR2 (GTPase)

Vesicle trafficking > ER export trafficking > Coat protein II (COPII) coatomer machinery > coat protein recruiting > guanyl-nucleotide exchange factor (Sec12) (1):
LOC101251489

Vesicle trafficking > ER export trafficking > Coat protein II (COPII) coatomer machinery > coat protein recruiting > Sar1-GTPase-regulating protein (Sec16) (2):
LOC101258084, Solyc08g007340.3
